A KEGG organism pathway
Organism: Azospirillum oryzae (Prokaryotes > Bacteria > Alphaproteobacteria > Azospirillum)
Projected from a reference pathway through KEGG orthologs, so not all of it need apply to this organism.

[Reaction sequence 1]
1) Phosphoenolpyruvate + CO2 => Oxaloacetate. Orthophosphate + Oxaloacetate <=> H2O + Phosphoenolpyruvate + CO2 (R00345, EC 4.1.1.31). Catalysed by phosphoenolpyruvate carboxylase: ppc (HUE56_22535).
2) Oxaloacetate => (S)-Malate. (S)-Malate + NAD+ <=> Oxaloacetate + NADH + H+ (R00342, EC 1.1.1.37). Catalysed by malate dehydrogenase: mdh (HUE56_11840).

[Reaction sequence 2]
1) (S)-Malate <=> Pyruvate + CO2. (S)-Malate + NADP+ <=> Pyruvate + CO2 + NADPH + H+ (R00216, EC 1.1.1.40). Catalysed by malate dehydrogenase (oxaloacetate-decarboxylating)(NADP+): HUE56_24295, HUE56_10305.
2) Pyruvate => Phosphoenolpyruvate. ATP + Pyruvate + Orthophosphate <=> AMP + Phosphoenolpyruvate + Diphosphate (R00206, EC 2.7.9.1). Catalysed by pyruvate, orthophosphate dikinase: HUE56_27205, HUE56_11725.

[Reaction sequence 3 (genes listed for only part of it)]
1) CO2 + D-Ribulose 1,5-bisphosphate => 3-Phospho-D-glycerate. Reaction R00024. No gene is listed for this step.
2) 3-Phospho-D-glycerate => 3-Phospho-D-glyceroyl phosphate. ATP + 3-Phospho-D-glycerate <=> ADP + 3-Phospho-D-glyceroyl phosphate (R01512, EC 2.7.2.3). Catalysed by phosphoglycerate kinase: HUE56_12030.
3) 3-Phospho-D-glyceroyl phosphate => D-Glyceraldehyde 3-phosphate. D-Glyceraldehyde 3-phosphate + Orthophosphate + NAD+ <=> 3-Phospho-D-glyceroyl phosphate + NADH + H+ (R01061, EC 1.2.1.12). Catalysed by glyceraldehyde 3-phosphate dehydrogenase (phosphorylating): gap (HUE56_19375).
4) D-Glyceraldehyde 3-phosphate <=> Glycerone phosphate (R01015, EC 5.3.1.1). Catalysed by triosephosphate isomerase (TIM): HUE56_17680.
5) D-Glyceraldehyde 3-phosphate + Glycerone phosphate => D-Fructose 1,6-bisphosphate. D-Fructose 1,6-bisphosphate <=> Glycerone phosphate + D-Glyceraldehyde 3-phosphate (R01068, EC 4.1.2.13). Catalysed by fructose-bisphosphate aldolase, class I: HUE56_19400.
6) D-Fructose 1,6-bisphosphate => D-Fructose 6-phosphate. D-Fructose 1,6-bisphosphate + H2O <=> D-Fructose 6-phosphate + Orthophosphate (R00762, EC 3.1.3.11). Catalysed by fructose-1,6-bisphosphatase II / sedoheptulose-1,7-bisphosphatase: glpX (HUE56_18750).
7) D-Fructose 6-phosphate + D-Glyceraldehyde 3-phosphate <=> D-Erythrose 4-phosphate + D-Xylulose 5-phosphate (R01067, EC 2.2.1.1). Catalysed by transketolase: tkt (HUE56_19370), HUE56_28275, HUE56_28280, HUE56_03170, HUE56_03195, HUE56_03200.
8) D-Erythrose 4-phosphate + Glycerone phosphate => Sedoheptulose 1,7-bisphosphate. Sedoheptulose 1,7-bisphosphate <=> Glycerone phosphate + D-Erythrose 4-phosphate (R01829, EC 4.1.2.13). Catalysed by fructose-bisphosphate aldolase, class I: HUE56_19400.
9) From the product of step 7: D-Erythrose 4-phosphate + D-Fructose 6-phosphate => Sedoheptulose 7-phosphate + D-Glyceraldehyde 3-phosphate. Sedoheptulose 7-phosphate + D-Glyceraldehyde 3-phosphate <=> D-Erythrose 4-phosphate + D-Fructose 6-phosphate (R08575, EC 2.2.1.2). Catalysed by transaldolase: fsa (HUE56_12110).
10) From the product of step 8: Sedoheptulose 1,7-bisphosphate => Sedoheptulose 7-phosphate. Sedoheptulose 1,7-bisphosphate + H2O <=> Sedoheptulose 7-phosphate + Orthophosphate (R01845, EC 3.1.3.11, 3.1.3.37). Catalysed by fructose-1,6-bisphosphatase II / sedoheptulose-1,7-bisphosphatase: glpX.
11) Sedoheptulose 7-phosphate + D-Glyceraldehyde 3-phosphate <=> D-Ribose 5-phosphate + D-Xylulose 5-phosphate (R01641, EC 2.2.1.1). Catalysed by transketolase: tkt, HUE56_28275, HUE56_28280, HUE56_03170, HUE56_03195, HUE56_03200.
12) D-Ribose 5-phosphate <=> D-Ribulose 5-phosphate (R01056, EC 5.3.1.6). Catalysed by ribose 5-phosphate isomerase B: rpiB (HUE56_19170).
13) From the product of step 11: D-Xylulose 5-phosphate => D-Ribulose 5-phosphate. D-Ribulose 5-phosphate <=> D-Xylulose 5-phosphate (R01529, EC 5.1.3.1). Catalysed by ribulose-phosphate 3-epimerase: HUE56_16920.
14) D-Ribulose 5-phosphate => D-Ribulose 1,5-bisphosphate. Reaction R01523. No gene is listed for this step.

[Compounds on the reference map, across all species]
H2O; CO2; Pyruvate; Oxaloacetate; L-Alanine; L-Aspartate; Phosphoenolpyruvate; D-Fructose 6-phosphate; Glycerone phosphate; D-Ribose 5-phosphate; D-Glyceraldehyde 3-phosphate; (S)-Malate; 3-Phospho-D-glycerate; D-Ribulose 5-phosphate; D-Xylulose 5-phosphate; 3-Phospho-D-glyceroyl phosphate; D-Erythrose 4-phosphate; D-Fructose 1,6-bisphosphate; Sedoheptulose 1,7-bisphosphate; D-Ribulose 1,5-bisphosphate; Sedoheptulose 7-phosphate

Name of this pathway: Carbon fixation in photosynthetic organisms - Azospirillum oryzae
KEGG pathway aoz00710
Class: Metabolism > Energy metabolism

[Modules complete in this genome]
  CAM (Crassulacean acid metabolism), dark (M00168)
  CAM (Crassulacean acid metabolism), light (M00169)

[Related pathways]
  Glycolysis / Gluconeogenesis; Phenylalanine, tyrosine and tryptophan biosynthesis; Glyoxylate and dicarboxylate metabolism; Other carbon fixation pathways
